Glycolysis in Alkalibacter rhizosphaerae ES005

Genome GCF_017352215.1 (Clostridia); 12 of 18 orthologous groups present.

- Hxk, Hexokinase (COG5026; EC 2.7.1.1): J0B03_RS04490 (WP_207300662.1, 435 aa)
  a D-hexose + ATP = a D-hexose 6-phosphate + ADP + H(+)
- Pgi, Glucose-6-phosphate isomerase (COG0166; EC 5.3.1.9): J0B03_RS10850 (WP_207299616.1, 442 aa)
  alpha-D-glucose 6-phosphate = beta-D-fructose 6-phosphate
- PfkA, 6-phosphofructokinase, ATP- or PPi-dependent (COG0205; EC 2.7.1.11;EC 2.7.1.90): J0B03_RS04995 (WP_207300759.1, 283 aa), J0B03_RS05000 (WP_207300760.1, 122 aa), J0B03_RS08325 (WP_207299159.1, 319 aa)
  beta-D-fructose 6-phosphate + ATP = beta-D-fructose 1,6-bisphosphate + ADP + H(+); beta-D-fructose 6-phosphate + diphosphate = beta-D-fructose 1,6-bisphosphate + phosphate + H(+)
- RbsK, 6-phosphofructokinase, ribokinase family (COG0524; EC 2.7.1.11): J0B03_RS03755 (WP_207300978.1, 341 aa)
  beta-D-fructose 6-phosphate + ATP = beta-D-fructose 1,6-bisphosphate + ADP + H(+)
- Fba, Fructose bisphosphate aldolase, class II (COG0191; EC 4.1.2.13): J0B03_RS07620 (WP_207299042.1, 276 aa), J0B03_RS09315 (WP_207299339.1, 309 aa), J0B03_RS11690 (WP_207299776.1, 279 aa)
  beta-D-fructose 1,6-bisphosphate = D-glyceraldehyde 3-phosphate + dihydroxyacetone phosphate
- TpiA, Triosephosphate isomerase (COG0149; EC 5.3.1.1): J0B03_RS10500 (WP_207299554.1, 249 aa), J0B03_RS11685 (WP_207299775.1, 228 aa)
  D-glyceraldehyde 3-phosphate = dihydroxyacetone phosphate
- GapA, Glyceraldehyde-3-phosphate dehydrogenase (COG0057; EC 1.2.1.12): J0B03_RS10490 (WP_207299552.1, 334 aa)
  D-glyceraldehyde 3-phosphate + phosphate + NAD(+) = (2R)-3-phospho-glyceroyl phosphate + NADH + H(+)
- Pgk, 3-phosphoglycerate kinase (COG0126; EC 2.7.2.3): J0B03_RS10495 (WP_207299553.1, 395 aa)
  (2R)-3-phosphoglycerate + ATP = (2R)-3-phospho-glyceroyl phosphate + ADP
- GpmI, Phosphoglycerate mutase, BPG-independent (COG0696; EC 5.4.2.12): J0B03_RS10505 (WP_207299555.1, 509 aa)
  (2R)-2-phosphoglycerate = (2R)-3-phosphoglycerate
- ApgM, Phosphoglycerate mutase, BPG-independent, archaeal type (COG3635; EC 5.4.2.12): J0B03_RS02665 (WP_207300329.1, 404 aa)
  (2R)-2-phosphoglycerate = (2R)-3-phosphoglycerate
- Eno, Enolase (COG0148; EC 4.2.1.11): J0B03_RS10510 (WP_207299556.1, 429 aa)
  (2R)-2-phosphoglycerate = phosphoenolpyruvate + H2O
- PykF, Pyruvate kinase (COG0469; EC 2.7.1.40): J0B03_RS08330 (WP_207299160.1, 580 aa)
  pyruvate + ATP = phosphoenolpyruvate + ADP + H(+)
Not found in this genome: Glk (COG0837), OxdD (COG2140), Pfk2 (COG4809), Fba1 (COG3588), FbaB (COG1830), GpmA (COG0588)
